L-histidine degradation into L-glutamate in Nonomuraea muscovyensis

Class: Amino-acid degradation. Proteins placed by automatic annotation (unreviewed entries).

Sub-pathway: N-formimidoyl-L-glutamate from L-histidine
Step 1 of 3: histidine ammonia-lyase (EC 4.3.1.3). Genes: FHU36_005216 (A0A7X0C7R3)
  L-histidine = trans-urocanate + NH4(+) [RHEA:21232]
Step 2 of 3: urocanate hydratase (EC 4.2.1.49). Genes: hutU (FHU36_008265, A0A7X0CBB1)
  4-imidazolone-5-propanoate = trans-urocanate + H2O [RHEA:13101]
Step 3 of 3: imidazolonepropionase (EC 3.5.2.7). Genes: hutI (FHU36_008268, A0A7X0CAP5)
  4-imidazolone-5-propanoate + H2O = N-formimidoyl-L-glutamate [RHEA:23660]
